4-aminobutanoate degradation in Mionectes macconnelli

Class: Amino-acid degradation. Proteins placed by automatic annotation (unreviewed entries).

Member: succinate-semialdehyde dehydrogenase (NAD(+)) (EC 1.2.1.24); succinate-semialdehyde dehydrogenase [NAD(P)(+)] (EC 1.2.1.16). Genes: Aldh5a1 (MIOMAC_R09989, A0A7K5K0F3)
  succinate semialdehyde + NAD(+) + H2O = succinate + NADH + 2 H(+) [RHEA:13217]
